L-lysine biosynthesis via AAA pathway in Luteibaculum oceani

Class: Amino-acid biosynthesis. Proteins placed by automatic annotation (unreviewed entries).

Sub-pathway: L-lysine from L-alpha-aminoadipate (fungal route)
Step 3 of 3: saccharopine dehydrogenase (NAD(+), L-lysine-forming) (EC 1.5.1.7). Genes: FRX97_07410 (A0A5C6V4A6)
  L-saccharopine + NAD(+) + H2O = L-lysine + 2-oxoglutarate + NADH + H(+) [RHEA:12440]
